Mtus1
Organism: Rattus norvegicus (translated from human by orthology)
Modification: phosphorylation
Evidence: text mining, prediction, high-throughput screens or automatic expansion of pathway diagrams; not curated as such by hand; the effect may be indirect

Proteins and sites reported downstream:
- Kif2c: Ser138 [REACH, Sparser; PMID 33311452]